A KEGG organism pathway
Organism: Streptomyces tanashiensis (Prokaryotes > Bacteria > Actinomycetota > Streptomyces)
Genes are placed on KEGG's reference pathway by orthology. The organism may not use every step.

## Genes
  LDH80_13435: undecaprenyl/decaprenyl-phosphate alpha-N-acetylglucosaminyl 1-phosphate transferase [K02851; EC 2.7.8.33, 2.7.8.35]

Name of this pathway: O-Antigen repeat unit biosynthesis - Streptomyces tanashiensis
KEGG pathway staa00542
Class: Metabolism > Glycan biosynthesis and metabolism

O-antigen is a repetitive glycan polymer synthesized as the most variable part in the lipopolysaccharide (LPS) biosynthesis (map00541). Structural diversity of O-antigen repeat units results from genetic diversity as summarized here for completely sequenced Escherichia coli genomes, many of which are for pathogenic strains.
